# Shigellosis - Buttiauxella agrestis
KEGG pathway bage05131
Organism: Buttiauxella agrestis (Prokaryotes > Bacteria > Enterobacteria > Buttiauxella)
The steps and any description are KEGG's general ones. This genome's genes are matched to them by orthology.
Only part of this genome's gene assignments is listed here.
Class: Human Diseases > Infectious disease: bacterial

[Genes]
BADSM9389_18570: hypothetical protein [K07345]
BADSM9389_18610: hypothetical protein [K07345]
BADSM9389_19210: type 1 fimbrial protein [K07345]
BADSM9389_19840: ferrous iron transporter B [K07345]
BADSM9389_23710: type 1 fimbrial protein [K07345]
BADSM9389_30130: type 1 fimbrial protein [K07345]
BADSM9389_30160: ferrous iron transporter B [K07345]
